Bacterial secretion system - Paraburkholderia acidiphila
KEGG pathway pacp03070
Organism: Paraburkholderia acidiphila (Prokaryotes > Bacteria > Betaproteobacteria > Paraburkholderia)
Derived from the reference map by orthology, which does not show that the pathway is active here.
Class: Environmental Information Processing > Membrane transport

Genes
  FAZ97_28015: TolC family protein [K12340]
  FAZ97_29400: HlyD family efflux transporter periplasmic adaptor subunit [K11003]
  FAZ97_29390: cyclic nucleotide-binding domain-containing protein [K11004]
  gspD (FAZ97_14295): type II secretion system secretin GspD [K02453]
  FAZ97_14310: general secretion pathway protein GspC [K02452]
  gspF (FAZ97_14305): type II secretion system inner membrane protein GspF [K02455]
  gspG (FAZ97_14315): type II secretion system major pseudopilin GspG [K02456]
  FAZ97_14320: prepilin-type N-terminal cleavage/methylation domain-containing protein [K02457]
  gspI (FAZ97_14325): type II secretion system minor pseudopilin GspI [K02458]
  FAZ97_14330: prepilin-type N-terminal cleavage/methylation domain-containing protein [K02459]
  gspK (FAZ97_14335): type II secretion system minor pseudopilin GspK [K02460]
  gspL (FAZ97_14340): type II secretion system protein GspL [K02461]
  FAZ97_14345: type II secretion system protein M [K02462]
  gspE (FAZ97_14300): type II secretion system ATPase GspE [K02454; EC 7.4.2.8]
  secD (FAZ97_02265): protein translocase subunit SecD [K03072]
  secF (FAZ97_02260): protein translocase subunit SecF [K03074]
  secE (FAZ97_13240): preprotein translocase subunit SecE [K03073]
  secG (FAZ97_04555): preprotein translocase subunit SecG [K03075]
  secY (FAZ97_13065): preprotein translocase subunit SecY [K03076]
  yajC (FAZ97_02270): preprotein translocase subunit YajC [K03210]
  yidC (FAZ97_14460): membrane protein insertase YidC [K03217]
  secA (FAZ97_12325): preprotein translocase subunit SecA [K03070; EC 7.4.2.8]
  ftsY (FAZ97_01445): signal recognition particle-docking protein FtsY [K03110]
  secB (FAZ97_01270): protein-export chaperone SecB [K03071]
  FAZ97_12215: signal recognition particle protein [K03106; EC 3.6.5.4]
  tatA (FAZ97_12745): Sec-independent protein translocase subunit TatA [K03116]
  tatA (FAZ97_19580): Sec-independent protein translocase subunit TatA [K03116]
  tatA (FAZ97_27070): Sec-independent protein translocase subunit TatA [K03116]
  tatB (FAZ97_12740): Sec-independent protein translocase subunit TatB [K03117]
  tatC (FAZ97_12735): twin-arginine translocase subunit TatC [K03118]
  tssI (FAZ97_19000): type VI secretion system tip protein VgrG [K11904]
  vgrG (FAZ97_25370): type VI secretion system tip protein VgrG [K11904]
  vgrG (FAZ97_31695): type VI secretion system tip protein VgrG [K11904]
  FAZ97_19025: type VI secretion system tube protein Hcp [K11903]
  hcp (FAZ97_20560): type VI secretion system tube protein Hcp [K11903]
  tssJ (FAZ97_25400): type VI secretion system lipoprotein TssJ [K11906]
  tssJ (FAZ97_27995): type VI secretion system lipoprotein TssJ [K11906]
  FAZ97_19055: hypothetical protein [K11891]
  FAZ97_25390: type VI secretion protein VasK [K11891]
  FAZ97_19050: hypothetical protein [K11892]
  tssH (FAZ97_19005): type VI secretion system ATPase TssH [K11907]
